A KEGG organism pathway
Organism: Neodiprion fabricii (Eukaryotes > Animals > Insects > Hymenoptera)
Genes are placed on KEGG's reference pathway by orthology. The organism may not use every step.

[Genes]
- RpII140 (124180967): DNA-directed RNA polymerase II subunit RPB2 [K03010; EC 2.7.7.6]
- RpII215 (124186066): DNA-directed RNA polymerase II subunit RPB1 [K03006; EC 2.7.7.6]
- RpII33 (124182780): DNA-directed RNA polymerase II subunit RPB3 isoform X1 [K03011]
- Rpb11 (124177151): DNA-directed RNA polymerase II subunit RPB11 [K03008]
- Rpb7 (124181074): DNA-directed RNA polymerase II subunit RPB7 [K03015]
- RpII15 (124179809): DNA-directed RNA polymerase II subunit RPB9 [K03017]
- Polr2M (124185946): uncharacterized protein LOC124185946 [K21987]
- RpIII128 (124180522): DNA-directed RNA polymerase III subunit RPC2 isoform X1 [K03021; EC 2.7.7.6]
- Polr3A (124188176): DNA-directed RNA polymerase III subunit RPC1 isoform X1 [K03018; EC 2.7.7.6]
- l(2)37Cg (124184179): probable DNA-directed RNA polymerases I and III subunit RPAC2 isoform X1 [K03020]
- Polr1C (124181323): DNA-directed RNA polymerases I and III subunit RPAC1 [K03027]
- Polr3C (124184551): DNA-directed RNA polymerase III subunit RPC3 [K03023]
- RpIIIC53 (124175395): DNA-directed RNA polymerase III subunit RPC4 [K03026]
- Polr3E (124186547): DNA-directed RNA polymerase III subunit RPC5 [K14721]
- Polr3F (124186945): probable DNA-directed RNA polymerase III subunit RPC6 [K03025]
- Polr3G (124178721): DNA-directed RNA polymerase III subunit RPC7-like [K03024]
- Polr3H (124177623): DNA-directed RNA polymerase III subunit RPC8 [K03022]
- crcp (124182117): DNA-directed RNA polymerase III subunit RPC9 [K25304]
- Polr3K (124188101): DNA-directed RNA polymerase III subunit RPC10 [K03019]
- RpI135 (124176992): DNA-directed RNA polymerase I subunit RPA2 [K03002; EC 2.7.7.6]
- RpI1 (124177124): DNA-directed RNA polymerase I subunit RPA1 isoform X1 [K02999; EC 2.7.7.6]
- RpI12 (124174950): DNA-directed RNA polymerase I subunit RPA12 [K03000]
- Polr1F (124186352): DNA-directed RNA polymerase I subunit RPA43 [K03004]
- 124186923: uncharacterized protein LOC124186923 [K03005]
- Rpb5 (124186468): DNA-directed RNA polymerases I, II, and III subunit RPABC1 [K03013]
- RpII18 (124186254): DNA-directed RNA polymerases I, II, and III subunit RPABC2 [K03014]
- Rpb8 (124186011): DNA-directed RNA polymerases I, II, and III subunit RPABC3 isoform X1 [K03016]
- Rpb12 (124183915): DNA-directed RNA polymerases I, II, and III subunit RPABC4 [K03009]
- Rpb10 (124176361): DNA-directed RNA polymerases I, II, and III subunit RPABC5 [K03007]

Name of this pathway: RNA polymerase - Neodiprion fabricii
KEGG pathway nfb03020
Class: Genetic Information Processing > Transcription
